Organism: Magnolia biondii
Source: MapMan bin assignment (PLAZA 5.0)

Genes assigned to this bin (1):
- MBI04_g06280_MAGBIO

MapMan bin: Phytohormone action > ethylene > perception and signal transduction > signal transducer EIN2 kinase (CTR1)
Identifier: 11.5.2.5
Parent bin: Phytohormone action > ethylene > perception and signal transduction
